Carbohydrate-active enzymes of one genome, by CAZy family (locus or protein name [GenBank protein]).
Glycoside Hydrolases (GH) in 25 proteins; GlycosylTransferases (GT) in 33 proteins; Carbohydrate Esterases (CE) in 7 proteins; Carbohydrate-Binding Modules (CBM) in 10 proteins

GH1
  C7M57_01750 [AVQ41025.1]
GH4
  C7M57_05860 [AVQ41788.1]
  C7M57_02810 [AVQ41228.1]
  C7M57_02870 [AVQ41239.1]
  C7M57_02925 [AVQ41249.1]
GH13
  C7M57_14590 (TreC) [AVQ44245.1]
  C7M57_06785 [AVQ41959.1]
GH14+CBM20
  C7M57_13160 [AVQ43142.1]
GH18
  C7M57_16705 [AVQ43798.1]
  C7M57_01645 [AVQ41005.1]
  C7M57_11190 [AVQ42768.1]
GH18+CBM5+CBM5
  C7M57_16955 [AVQ43846.1]
GH23
  C7M57_09005 [AVQ42375.1]
  C7M57_06385 [AVQ41888.1]
GH24
  C7M57_09215 [AVQ42412.1]
GH73
  C7M57_11430 [AVQ42815.1]
GH113
  C7M57_08105 [AVQ42207.1]
GH170
  C7M57_08395 [AVQ42261.1]
  C7M57_05890 [AVQ41794.1]
GHnc
  C7M57_18880 [AVQ44165.1]
  C7M57_16310 [AVQ43725.1]
  C7M57_01395 [AVQ40956.1]
GT1
  C7M57_14280 [AVQ43352.1]
GT2
  C7M57_08095 [AVQ42205.1]
  C7M57_00565 [AVQ40796.1]
  C7M57_00945 [AVQ40870.1]
  C7M57_00290 [AVQ40743.1]
  C7M57_12410 [AVQ43003.1]
  C7M57_18330 [AVQ44081.1]
  C7M57_09490 [AVQ42465.1]
  C7M57_12330 [AVQ42987.1]
  C7M57_11595 [AVQ42846.1]
GT4
  C7M57_09515 [AVQ42470.1]
  C7M57_09470 [AVQ42461.1]
  C7M57_13420 [AVQ43192.1]
  C7M57_09480 [AVQ42463.1]
  C7M57_13395 [AVQ43187.1]
  C7M57_06545 [AVQ41915.1]
  C7M57_00950 [AVQ40871.1]
  C7M57_15565 [AVQ43590.1]
  C7M57_00920 [AVQ40865.1]
  C7M57_09500 [AVQ42467.1]
GT4+GT2
  C7M57_18625 [AVQ44130.1]
GT26
  C7M57_09455 [AVQ42458.1]
GT28
  C7M57_13325 [AVQ43173.1]
  C7M57_01285 [AVQ40936.1]
GT51
  C7M57_09400 [AVQ42448.1]
GT84+GH189+GH94
  C7M57_06060 [AVQ41827.1]
GT119
  C7M57_07525 [AVQ42098.1]
  C7M57_08910 [AVQ42360.1]
  C7M57_05760 [AVQ41769.1]
GT121
  C7M57_09485 [AVQ42464.1]
GTnc
  C7M57_06015 [AVQ41819.1]
  C7M57_00940 [AVQ40869.1]
CE4
  C7M57_03270 [AVQ41307.1]
  C7M57_02505 [AVQ41168.1]
  C7M57_01370 [AVQ40952.1]
  C7M57_09450 (PdaA) [AVQ42457.1]
  C7M57_12605 (PdaB) [AVQ43034.1]
  C7M57_01490 [AVQ40975.1]
CE9
  C7M57_01655 (NagA) [AVQ41007.1]
CBM5
  C7M57_18600 [AVQ44128.1]
CBM12
  C7M57_14690 [AVQ43428.1]
CBM50
  C7M57_16400 [AVQ43743.1]
  C7M57_13375 [AVQ43183.1]
  C7M57_11355 [AVQ42800.1]
CBM50+CBM50
  C7M57_10680 [AVQ42679.1]
  C7M57_08250 [AVQ42234.1]
CBM50+CBM50+GH18
  C7M57_07630 [AVQ42118.1]

The entry described above is Clostridium botulinum Mfbjulcb6.